Phytoene biosynthesis in Alternaria arborescens

Class: Carotenoid biosynthesis. Proteins placed by automatic annotation (unreviewed entries).

Sub-pathway: all-trans-phytoene from geranylgeranyl diphosphate
Step 1 of 1: 15-cis-phytoene synthase (EC 2.5.1.32); lycopene beta-cyclase (EC 5.5.1.19). Genes: AA0113_g3476 (A0A4Q4SHG1)
  2 (2E,6E,10E)-geranylgeranyl diphosphate = 15-cis-phytoene + 2 diphosphate [RHEA:34475]
  all-trans-lycopene = gamma-carotene [RHEA:32219]
  gamma-carotene = all-trans-beta-carotene [RHEA:32239]
